Organism: Nestor notabilis. Proteins placed by automatic annotation (unreviewed entries).

Member: leukotriene-A4 hydrolase (EC 3.3.2.6). Genes: N333_08767 (A0A091RVD3)
  leukotriene A4 + H2O = leukotriene B4 [RHEA:22324]

Pathway: leukotriene B4 biosynthesis (lipid metabolism) in Nestor notabilis.
